Purine metabolism in Mus musculus
Subsystem of MMR (Mouse-GEM), a genome-scale metabolic model of Mus musculus. It holds 99 reactions and 128 genes.

- ADP + H2O → AMP + Pi in the cytosol. HMR_3998 (EC 3.6.1.5, 3.6.1.6), encoded by Cant1 or Entpd1 or Entpd2 or Entpd3 or Entpd4 or Entpd5 or Entpd6 or Entpd8.
- ATP → cAMP + PPi in the cytosol. HMR_4000 (EC 4.6.1.1, 4.6.1.2), encoded by Adcy1 or Adcy10 or Adcy2 or Adcy3 or Adcy4 or Adcy5 or Adcy6 or Adcy7 or Adcy8 or Adcy9 or Gucy1a2 or Gucy1a1 [Gucy1a3] or Gucy1b2 or Gucy1b1 [Gucy1b3] or Gucy2c or Gucy2e or Gucy2f or Npr1 or Npr2.
- cAMP + H2O → AMP in the cytosol. HMR_4014 (EC 3.1.4.17), encoded by Il18bp or Pde10a or Pde11a or Pde1a or Pde1b or Pde1c or Pde2a or Pde3a or Pde3b or Pde4a or Pde4b or Pde4c or Pde4d or Pde5a or Pde6a or Pde6b or Pde6c or Pde6d or Pde6g or Pde6h or Pde7a or Pde7b or Pde8a or Pde8b or Pde9a.
- 2 ADP ⇌ AMP + ATP in the cytosol. HMR_4002 (EC 2.7.4.3), encoded by Ak1 or Ak2 or Ak3 or Ak4 or Ak5 or Ak6 or Ak7 or Ak8 or Ak9 or Taf9.
- 2 ADP ⇌ AMP + ATP in the mitochondria. HMR_4004 (EC 2.7.4.3), encoded by Ak1 or Ak2 or Ak3 or Ak4 or Ak5 or Ak6 or Ak7 or Ak8 or Ak9 or Taf9.
- AMP + H2O → adenosine + Pi in the cytosol. HMR_4010 (EC 3.1.3.5), encoded by Acp3 [Acpp] or Nt5c or Nt5c1a or Nt5c1b or Nt5c2 or Nt5c3 or Nt5c3b or Nt5e or Nt5m.
- adenosine + ATP → ADP + AMP in the cytosol. HMR_4012 (EC 2.7.1.20, 2.7.1.74), encoded by Adk or Dck.
- adenosine + H2O → inosine + NH3 in the cytosol. HMR_4481 (EC 3.5.4.4), encoded by Ada.
- inosine + Pi ⇌ hypoxanthine + ribose-1-phosphate in the cytosol. HMR_4574 (EC 2.4.2.1), encoded by Pnp.
- IMP + PPi ⇌ hypoxanthine + PRPP in the cytosol. HMR_4418 (EC 2.4.2.8), encoded by Hprt1 [Hprt].
- H2O + hypoxanthine + NAD+ → H+ + NADH + xanthine in the cytosol. HMR_4519 (EC 1.17.1.4), encoded by Xdh.
- H2O + NAD+ + xanthine → H+ + NADH + urate in the cytosol. HMR_4646 (EC 1.17.1.4), encoded by Xdh.
- H2O2 + urate ⇌ alloxan + urea in the cytosol. HMR_6602 (EC 1.11.1.7), encoded by Epx or Lpo or Pxdn.
- H2O + urate radical ⇌ hydroxide + urate in the cytosol. HMR_6605, no gene assigned.
- ascorbate + urate radical ⇌ monodehydroascorbate + urate in the cytosol. HMR_6606, no gene assigned.
- H2O + urate radical ⇌ hydroxyl radical + urate in the cytosol. HMR 6607, no gene assigned.
- H2O + O2 + urate → 5-hydroxyisourate + H2O2 in the cytosol. Urate:Oxygen Oxidoreductase (EC 1.7.3.3), no gene assigned.
- 5-hydroxyisourate + H2O → allantoin + CO2 in the cytosol. HMR_6610, no gene assigned.
- allantoin + H2O ⇌ allantoate in the cytosol. HMR_6609 (EC 3.5.2.5), no gene assigned.
- allantoate + H2O → urea + ureidoglycolate in the cytosol. HMR_6601 (EC 3.5.3.4), encoded by Allc.
- H2O + O2 + xanthine → H2O2 + urate in the cytosol. HMR_4649 (EC 1.17.3.2), encoded by Xdh.
- Pi + xanthosine ⇌ ribose-1-phosphate + xanthine in the cytosol. HMR_4663 (EC 2.4.2.1), encoded by Pnp.
- guanosine + Pi ⇌ guanine + ribose-1-phosphate in the cytosol. HMR_4651 (EC 2.4.2.15, 2.4.2.1), encoded by Pnp.
- GMP + PPi ⇌ guanine + PRPP in the cytosol. HMR_4452 (EC 2.4.2.8), encoded by Hprt1 [Hprt].
- guanine + H2O → NH3 + xanthine in the cytosol. HMR_4518 (EC 3.5.4.3), encoded by Gda.
- PRPP + xanthine → PPi + xanthosine-5-phosphate in the cytosol. HMR_4664 (EC 2.4.2.8, 2.4.2.22), encoded by Hprt1 [Hprt].
- ATP + glutamine + H2O + xanthosine-5-phosphate → AMP + glutamate + GMP + PPi in the cytosol. HMR_4046 (EC 6.3.5.2), encoded by Gmps.
- ADP + GDP ⇌ ATP + GMP in the cytosol. HMR_4020 (EC 2.7.4.8), encoded by Guk1.
- GMP + H+ + NADPH → IMP + NADP+ + NH3 in the cytosol. HMR_4419 (EC 1.7.1.7), encoded by Gmpr or Gmpr2.
- FAICAR ⇌ H2O + IMP in the cytosol. HMR_4038 (EC 3.5.4.10), encoded by Atic.
- H2O + IMP + NAD+ → H+ + NADH + xanthosine-5-phosphate in the cytosol. HMR_4040 (EC 1.1.1.205), encoded by Impdh1 or Impdh2.
- ATP + NH3 + xanthosine-5-phosphate → AMP + GMP + PPi in the cytosol. HMR_4453 (EC 6.3.4.1), encoded by Gmps.
- GMP + H2O → guanosine + Pi in the cytosol. HMR_4449 (EC 3.1.3.5), encoded by Acp3 [Acpp] or Nt5c or Nt5c1a or Nt5c1b or Nt5c2 or Nt5c3 or Nt5c3b or Nt5e or Nt5m.
- H2O + xanthosine-5-phosphate → Pi + xanthosine in the cytosol. HMR_4705 (EC 3.1.3.5), encoded by Acp3 [Acpp] or Nt5c or Nt5c1a or Nt5c1b or Nt5c2 or Nt5c3 or Nt5c3b or Nt5e or Nt5m.
- aspartate + GTP + IMP → adenylosuccinate + GDP + Pi in the cytosol. HMR_4042 (EC 6.3.4.4), encoded by Adss or Adss1 [Adssl1].
- AMP + fumarate ⇌ adenylosuccinate in the cytosol. HMR_4412 (EC 4.3.2.2), encoded by Adsl or Tnrc6b.
- H2O + IMP → inosine + Pi in the cytosol. HMR_4417 (EC 3.1.3.5), encoded by Acp3 [Acpp] or Nt5c or Nt5c1a or Nt5c1b or Nt5c2 or Nt5c3 or Nt5c3b or Nt5e or Nt5m.
- 2-deoxy-D-ribose-1-phosphate + guanine ⇌ deoxyguanosine + Pi in the cytosol. HMR_4603 (EC 2.4.2.1, 2.4.2.4), encoded by Pnp or Tymp.
- ATP + deoxyguanosine → ADP + dGMP in the cytosol. HMR_4600 (EC 2.7.1.113), encoded by Dguok.
- dGMP + H2O → deoxyguanosine + Pi in the cytosol. HMR_4602 (EC 3.1.3.5), encoded by Acp3 [Acpp] or Nt5c or Nt5c1a or Nt5c1b or Nt5c2 or Nt5c3 or Nt5c3b or Nt5e or Nt5m.
- ADP + dGDP ⇌ ATP + dGMP in the cytosol. HMR_5353 (EC 2.7.4.8), encoded by Guk1.
- AMP + PPi ⇌ adenine + PRPP in the cytosol. HMR_4085 (EC 2.4.2.7), encoded by Aprt.
- 2-deoxy-D-ribose-1-phosphate + adenine ⇌ deoxyadenosine + Pi in the cytosol. HMR_4695 (EC 2.4.2.1, 2.4.2.4), encoded by Pnp or Tymp.
- deoxyadenosine + H2O → deoxyinosine + NH3 in the cytosol. HMR_4694 (EC 3.5.4.4), encoded by Ada.
- 2-deoxy-D-ribose-1-phosphate + hypoxanthine ⇌ deoxyinosine + Pi in the cytosol. HMR_4709 (EC 2.4.2.1, 2.4.2.4), encoded by Pnp or Tymp.
- adenine + H2O → hypoxanthine + NH3 in the cytosol. HMR_9797, no gene assigned.
- H2O + hypoxanthine + O2 → H2O2 + xanthine in the cytosol. HMR_4520 (EC 1.17.3.2), encoded by Xdh.
- glutamine + H2O + PRPP → 5-phosphoribosylamine + glutamate + PPi in the cytosol. HMR_4406 (EC 2.4.2.14), encoded by Ppat.
- 5-phosphoribosylamine + ATP + glycine → ADP + GAR + Pi in the cytosol. HMR_4799 (EC 6.3.4.13), encoded by Gart.
- AMP + H2O → adenosine + Pi in the extracellular. HMR_4081 (EC 3.1.3.5), encoded by Acp3 [Acpp] or Nt5c or Nt5c1a or Nt5c1b or Nt5c2 or Nt5c3 or Nt5c3b or Nt5e or Nt5m.
- adenosine + H2O → inosine + NH3 in the extracellular. HMR_4482 (EC 3.5.4.4), encoded by Ada.
- AMP + H2O → adenosine + Pi in the mitochondria. HMR_4082 (EC 3.1.3.5), encoded by Acp3 [Acpp] or Nt5c or Nt5c1a or Nt5c1b or Nt5c2 or Nt5c3 or Nt5c3b or Nt5e or Nt5m.
- GTP → cGMP + PPi in the cytosol. HMR_4022 (EC 4.6.1.1, 4.6.1.2), encoded by Adcy1 or Adcy10 or Adcy2 or Adcy3 or Adcy4 or Adcy5 or Adcy6 or Adcy7 or Adcy8 or Adcy9 or Gucy1a2 or Gucy1a1 [Gucy1a3] or Gucy1b2 or Gucy1b1 [Gucy1b3] or Gucy2c or Gucy2e or Gucy2f or Npr1 or Npr2.
- cGMP + H2O → GMP in the cytosol. HMR_4048 (EC 3.1.4.17, 3.1.4.35), encoded by Il18bp or Pde10a or Pde11a or Pde1a or Pde1b or Pde1c or Pde2a or Pde3a or Pde3b or Pde4a or Pde4b or Pde4c or Pde4d or Pde5a or Pde6a or Pde6b or Pde6c or Pde6d or Pde6g or Pde6h or Pde7a or Pde7b or Pde8a or Pde8b or Pde9a.
- AMP + H2O → IMP + NH3 in the cytosol. HMR_4080 (EC 3.5.4.17, 3.5.4.6), encoded by Ampd1 or Ampd2 or Ampd3.
- AMP + PPi ⇌ adenine + PRPP in the extracellular. HMR_4086 (EC 2.4.2.7), encoded by Aprt.
- GDP + H2O → GMP + Pi in the extracellular. HMR_4134 (EC 3.6.1.5, 3.6.1.6, 3.6.1.42), encoded by Cant1 or Entpd1 or Entpd2 or Entpd3 or Entpd4 or Entpd5 or Entpd6 or Entpd8.
- GMP + H2O → guanosine + Pi in the extracellular. HMR_4450 (EC 3.1.3.5), encoded by Acp3 [Acpp] or Nt5c or Nt5c1a or Nt5c1b or Nt5c2 or Nt5c3 or Nt5c3b or Nt5e or Nt5m.
- ADP + GDP ⇌ ATP + GMP in the mitochondria. HMR_4135 (EC 2.7.4.8), encoded by Guk1.
- ADP + GMP → ATP + guanosine in the mitochondria. HMR_4451 (EC 2.7.1.73), no gene assigned.
- GTP + H2O → GMP + PPi in the cytosol. HMR_4168 (EC 3.6.1.19, 3.6.1.8), encoded by Itpa.
- H2O + ITP → IDP + Pi in the extracellular. HMR_4290 (EC 3.6.1.5), encoded by Entpd1 or Entpd3 or Entpd8.
- glucose + ITP → glucose-6-phosphate + IDP in the cytosol. HMR_4486 (EC 2.7.1.1), encoded by Hk1 or Hk2 or Hk3 or Hkdc1.
- ADP + ITP ⇌ ATP + IDP in the cytosol. HMR_4291 (EC 2.7.4.6), encoded by Nme1 or Nme2 or Nme3 or Nme4 or Nme5 or Nme6 or Nme7.
- fructose + ITP → fructose-6-phosphate + IDP in the cytosol. HMR_4488 (EC 2.7.1.1), encoded by Hk1 or Hk2 or Hk3 or Hkdc1.
- ITP + mannose → IDP + mannose-6-phosphate in the cytosol. HMR_4492 (EC 2.7.1.1), encoded by Hk1 or Hk2 or Hk3 or Hkdc1.
- glucosamine + ITP → glucosamine-6-phosphate + IDP in the cytosol. HMR_4495 (EC 2.7.1.1), encoded by Hk1 or Hk2 or Hk3 or Hkdc1.
- ATP + thioredoxin → dATP + H2O + oxidized thioredoxin in the cytosol. HMR_4611 (EC 1.17.4.1), encoded by Rrm1 or Rrm2 or Rrm2b.
- dATP + glucose → dADP + glucose-6-phosphate in the cytosol. HMR_4487 (EC 2.7.1.1), encoded by Hk1 or Hk2 or Hk3 or Hkdc1.
- ADP + dADP ⇌ ATP + dAMP in the cytosol. HMR_4480 (EC 2.7.4.11, 2.7.4.3), encoded by Acad8 or Acad9 or Acadm or Ak1 or Ak2 or Ak3 or Ak4 or Ak5 or Ak6 or Ak7 or Ak8 or Ak9 or Taf9.
- dAMP + H2O → deoxyadenosine + Pi in the cytosol. HMR_4632 (EC 3.1.3.5), encoded by Acp3 [Acpp] or Nt5c or Nt5c1a or Nt5c1b or Nt5c2 or Nt5c3 or Nt5c3b or Nt5e or Nt5m.
- ADP + dATP ⇌ ATP + dADP in the cytosol. HMR_4044 (EC 2.7.4.6), encoded by Nme1 or Nme2 or Nme3 or Nme4 or Nme5 or Nme6 or Nme7.
- dATP + fructose → dADP + fructose-6-phosphate in the cytosol. HMR_4489 (EC 2.7.1.1), encoded by Hk1 or Hk2 or Hk3 or Hkdc1.
- dATP + mannose → dADP + mannose-6-phosphate in the cytosol. HMR_4493 (EC 2.7.1.1), encoded by Hk1 or Hk2 or Hk3 or Hkdc1.
- dATP + glucosamine → dADP + glucosamine-6-phosphate in the cytosol. HMR_4496 (EC 2.7.1.1), encoded by Hk1 or Hk2 or Hk3 or Hkdc1.
- ADP + thioredoxin → dADP + H2O + oxidized thioredoxin in the cytosol. HMR_4612 (EC 1.17.4.1), encoded by Rrm1 or Rrm2 or Rrm2b.
- GTP + thioredoxin → dGTP + H2O + oxidized thioredoxin in the cytosol. HMR_4614 (EC 1.17.4.1), encoded by Rrm1 or Rrm2 or Rrm2b.
- ADP + dGTP ⇌ ATP + dGDP in the cytosol. HMR_4570 (EC 2.7.4.6), encoded by Nme1 or Nme2 or Nme3 or Nme4 or Nme5 or Nme6 or Nme7.
- GDP + thioredoxin → dGDP + H2O + oxidized thioredoxin in the cytosol. HMR_4615 (EC 1.17.4.1), encoded by Rrm1 or Rrm2 or Rrm2b.
- CTP + thioredoxin → dCTP + H2O + oxidized thioredoxin in the cytosol. HMR_4617 (EC 1.17.4.1), encoded by Rrm1 or Rrm2 or Rrm2b.
- thioredoxin + UTP → dUTP + H2O + oxidized thioredoxin in the cytosol. HMR_4618 (EC 1.17.4.1), encoded by Rrm1 or Rrm2 or Rrm2b.
- CDP + thioredoxin → dCDP + H2O + oxidized thioredoxin in the cytosol. HMR_4619 (EC 1.17.4.1), encoded by Rrm1 or Rrm2 or Rrm2b.
- thioredoxin + UDP → dUDP + H2O + oxidized thioredoxin in the cytosol. HMR_4621 (EC 1.17.4.1), encoded by Rrm1 or Rrm2 or Rrm2b.
- 5-phosphoribosyl-4-carboxy-5-aminoimidazole ⇌ AIR + CO2 in the cytosol. HMR_4804 (EC 4.1.1.21), encoded by Paics.
- ATP + glutamine + H2O + N-formyl-GAR → 5-phosphoribosylformylglycinamidine + ADP + glutamate + Pi in the cytosol. HMR_4808 (EC 6.3.5.3), encoded by Pfas.
- 5-phosphoribosylformylglycinamidine + ATP → ADP + AIR + Pi in the cytosol. HMR_4802 (EC 6.3.3.1), encoded by Gart.
- 5-phosphoribosyl-4-carboxy-5-aminoimidazole + aspartate + ATP → ADP + Pi + SAICAR in the cytosol. HMR_4810 (EC 6.3.2.6), encoded by Paics.
- AICAR + fumarate ⇌ SAICAR in the cytosol. HMR_4812 (EC 4.3.2.2), encoded by Adsl or Tnrc6b.
- 10-formyl-THF + AICAR ⇌ FAICAR + THF in the cytosol. HMR_4814 (EC 2.1.2.3), encoded by Atic.
- GTP + uridine → GDP + UMP in the cytosol. HMR_5301 (EC 2.7.1.48), encoded by Uck1 or Uck2 or Uckl1.
- H2O2 + urate ⇌ alloxan + urea in the extracellular. HMR_6603 (EC 1.11.1.7), encoded by Epx or Lpo or Pxdn.
- ADP-ribose + H2O → AMP + ribose-5-phosphate in the cytosol. HMR_7144 (EC 3.6.1.13, 3.6.1.53), encoded by Adprm or Nudt5 or Nudt9 or Trpm2.
- H2O + hypoxanthine + O2 → H2O2 + xanthine in the peroxisome. HMR_8755 (EC 1.17.3.2), encoded by Xdh.
- H2O + NAD+ + xanthine → H+ + NADH + urate in the peroxisome. HMR_4648 (EC 1.17.1.4), encoded by Xdh.
- H2O + O2 + xanthine → H2O2 + urate in the peroxisome. HMR_4650 (EC 1.17.3.2), encoded by Xdh.
- ADP + GTP ⇌ ATP + GDP in the cytosol. HMR_4016 (EC 2.7.4.6), encoded by Nme1 or Nme2 or Nme3 or Nme4 or Nme5 or Nme6 or Nme7.
- ADP + GTP ⇌ ATP + GDP in the mitochondria. HMR_4018 (EC 2.7.4.6), encoded by Nme1 or Nme2 or Nme3 or Nme4 or Nme5 or Nme6 or Nme7.
- ADP + dATP ⇌ ATP + dADP in the mitochondria. HMR_4420 (EC 2.7.4.6), encoded by Nme1 or Nme2 or Nme3 or Nme4 or Nme5 or Nme6 or Nme7.
- ADP + dGTP ⇌ ATP + dGDP in the mitochondria. HMR_4572 (EC 2.7.4.6), encoded by Nme1 or Nme2 or Nme3 or Nme4 or Nme5 or Nme6 or Nme7.

Genes: Cant1, Entpd1, Entpd2, Entpd3, Entpd4, Entpd5, Entpd6, Entpd8, Adcy1, Adcy10, Adcy2, Adcy3, Adcy4, Adcy5, Adcy6, Adcy7, Adcy8, Adcy9, Gucy1a2, Gucy1a1, Gucy1b2, Gucy1b1, Gucy2c, Gucy2e, Gucy2f, Npr1, Npr2, Ak1, Ak2, Ak3, Ak4, Ak5, Ak6, Ak7, Ak8, Ak9, Taf9, Acp3, Nt5c, Nt5c1a, Nt5c1b, Nt5c2, Nt5c3, Nt5c3b, Nt5e, Nt5m, Adk, Dck, Il18bp, Pde10a, Pde11a, Pde1a, Pde1b, Pde1c, Pde2a, Pde3a, Pde3b, Pde4a, Pde4b, Pde4c, Pde4d, Pde5a, Pde6a, Pde6b, Pde6c, Pde6d, Pde6g, Pde6h, Pde7a, Pde7b, Pde8a, Pde8b, Pde9a, Guk1, Atic, Impdh1, Impdh2, Adss, Adss1, Gmps, Ampd1, Ampd2, Ampd3, Aprt, Itpa, Ppat, Adsl, Tnrc6b, Hprt1, Gmpr, Gmpr2, Acad8, Acad9, Acadm, Ada, Hk1, Hk2, Hk3, Hkdc1, Gda, Xdh, Pnp, Dguok, Tymp, Rrm1, Rrm2, Rrm2b, Gart, Paics, Pfas, Uck1, Uck2, Uckl1, Allc, Epx, Lpo, Pxdn, Adprm, Nudt5, Nudt9, Trpm2, Nme1, Nme2, Nme3, Nme4, Nme5, Nme6, Nme7